7-cyano-7-deazaguanine biosynthesis in Streptomyces arboris

Class: Purine metabolism. Proteins placed by automatic annotation (unreviewed entries).

Member: 6-carboxytetrahydropterin synthase (EC 4.1.2.50). Genes: queD (F5983_33925, A0A5N5EC94), F5983_33665 (A0A5N5EHX7)
  7,8-dihydroneopterin 3'-triphosphate + H2O = 6-carboxy-5,6,7,8-tetrahydropterin + triphosphate + acetaldehyde + 2 H(+) [RHEA:27966]
Member: 7-carboxy-7-deazaguanine synthase (EC 4.3.99.3). Genes: queE (F5983_33920, A0A5N5ECC1), queE (F5983_33670, A0A5N5EDU3)
  6-carboxy-5,6,7,8-tetrahydropterin + H(+) = 7-carboxy-7-carbaguanine + NH4(+) [RHEA:27974]
Member: 7-cyano-7-deazaguanine synthase (EC 6.3.4.20). Genes: queC (F5983_33915, A0A5N5EQ32)
  7-carboxy-7-carbaguanine + NH4(+) + 2 ATP = 7-cyano-7-carbaguanine + 2 AMP + 2 diphosphate + 2 H(+) [RHEA:27982]
